MapMan bin: RNA processing > pre-mRNA splicing > U2-type-intron-specific major spliceosome > U4/U6 small nuclear ribonucleoprotein particle (snRNP)
Species: Hordeum vulgare
Database: MapMan bin assignment (PLAZA 5.0)
Identifier: 16.2.1.3
Parent bin: RNA processing > pre-mRNA splicing > U2-type-intron-specific major spliceosome
Child terms with annotated genes: RNA processing > pre-mRNA splicing > U2-type-intron-specific major spliceosome > U4/U6 small nuclear ribonucleoprotein particle (snRNP) > protein factor (PRPF3) (1); RNA processing > pre-mRNA splicing > U2-type-intron-specific major spliceosome > U4/U6 small nuclear ribonucleoprotein particle (snRNP) > protein factor (PRPF4) (2); RNA processing > pre-mRNA splicing > U2-type-intron-specific major spliceosome > U4/U6 small nuclear ribonucleoprotein particle (snRNP) > protein factor (PRPF31) (1); RNA processing > pre-mRNA splicing > U2-type-intron-specific major spliceosome > U4/U6 small nuclear ribonucleoprotein particle (snRNP) > protein factor (NHP2L1/SNU13) (2)

RNA processing > pre-mRNA splicing > U2-type-intron-specific major spliceosome > U4/U6 small nuclear ribonucleoprotein particle (snRNP) > protein factor (PRPF3) (1):
- Horvu_MOREX_5H01G283400

RNA processing > pre-mRNA splicing > U2-type-intron-specific major spliceosome > U4/U6 small nuclear ribonucleoprotein particle (snRNP) > protein factor (PRPF4) (2):
Horvu_MOREX_4H01G215000, Horvu_MOREX_2H01G220600

RNA processing > pre-mRNA splicing > U2-type-intron-specific major spliceosome > U4/U6 small nuclear ribonucleoprotein particle (snRNP) > protein factor (PRPF31) (1):
Horvu_MOREX_1H01G539300

RNA processing > pre-mRNA splicing > U2-type-intron-specific major spliceosome > U4/U6 small nuclear ribonucleoprotein particle (snRNP) > protein factor (NHP2L1/SNU13) (2):
Horvu_MOREX_4H01G358600 Horvu_MOREX_6H01G447200
